coumarin biosynthesis (via 2-coumarate)

Organism: Populus trichocarpa
Source: PoplarCyc Gramene table (computationally predicted pathway/genome database)

Identifier: PWY-5176
Pathway class: Coumarins Biosynthesis
Linked pathways: trans-cinnamate -> phenylpropanoid biosynthesis, initial reactions
Evidence in the reference record: experimental
References: PMID 15579073, 16472213, 15579072, 4153528, 13917373, 16661155, 14458750, 13753452, 5921806, 16656000, 5836500, 16662108, 13673026

Summary (from the reference record of this pathway):
ARACYC The presence of this pathway in Arabidopsis has been inferred based on the observation of o- and p-coumarate in Arabidopsis metabolite profilies (Sumner, personal communication). METACYC General background: A widespread group of phenolics in plants termed coumarins constitute lactones of phenylpropanoids with a 2H-benzopyran-2-one nucleus. At least 1000 natural occurring coumarins, among them about 300 simple coumarins have been found in many families of higher plants with an especially high number of structural variations encountered in the Apiaceae. The biosynthesis of the simplest member described in this pathway, i.e. coumarin represents both the specific compound and serves as an eponym of the entire compound class. Coumarin belongs to the most common coumarins in plants. The numerous pharmacological and physiological effects of coumarin and its more complex derivatives such as the furanocoumarins and prenylated coumarins have drawn significant interest of researchers across different scientific areas. Coumarins are known to exhibit anti-inflammatory as well as antioxidant activities and often serve as model compounds for synthetic drugs [PMID 15579073] [PMID 16472213]. Moreover, extensive research into their pharmacological and therapeutic properties for many years has resulted in the acknowledgment of their therapeutic role in the treatment of cancer [PMID 15579072]. About the pathway: In contrast to most of the coumarins, which are biosynthesized through 4-coumaric acid and umbelliferone, the formation of coumarin occurs via 2-coumaric acid [PMID 4153528]. In general phenylalanine and trans-cinnamic acid are considered the precursor for the coumarin biosynthesis but Stoker [PMID 13917373] also reported the formation of coumarin from cis-cinnamic acid. Although free coumarin is found in small amounts in plants their β-glucoside(s) is the predominant accumulating compound. The corresponding glucosyltransferase has been partially purified from and characterized in Melilotus alba [PMID 16661155]. Interestingly, the formed trans-2-coumarate β-D-glucoside was not accepted as substrate for the subsequent β-glucosidase reaction. The enzyme only catalyzed the cis-isomer, i.e. coumarinic acid β-D-glucoside (also referred to as bound coumarin - [PMID 14458750]) forming coumarinate [PMID 13753452]. The way the isomerization occurs is not entirely resolved. While there is strong evidence that the trans-cis isomerization occurs spontaneously by means of UV-light [PMID 5921806] [PMID 16656000] the existence of a light-induced isomerase enzyme system has not been ruled out. Stoker [PMID 5836500] presented evidence for the involvement of an isomerase system in this process and found that plants kept in daylight or in the dark did not significantly differ with regard to the amount of coumarin. The last step of the pathway is the spontaneous lactonization of coumarinate forming coumarin. The typical 'hay' smell of coumarin is only found when plants are wounded. It has been established that the glucosylated coumarins accumulate in the vacuole while the β-glucosidase is located to the extraplasmatic space [PMID 16662108]. Hence, the physical contact of the enzyme and its substrate (coumarin glucosides) only occurs after the breakup of the cell and its organelles. Coumarin itself is not a dead end product but is rather readily further metabolized [PMID 13673026].

Steps:
1. H+ + trans-cinnamate + dioxygen + NADPH => H2O + NADP+ + 2-coumarate (EC 1.14.13.14; TRANS-CINNAMATE-2-MONOOXYGENASE-RXN)
   no enzyme is linked to this step in the database
2. UDP-α-D-glucose + 2-coumarate => H+ + trans-β-D-glucosyl-2-hydroxycinnamate + UDP (EC 2.4.1.114; 2.4.1.114-RXN)
   no enzyme is linked to this step in the database
3. trans-β-D-glucosyl-2-hydroxycinnamate => cis-β-D-glucosyl-2-hydroxycinnamate (EC 5.2.1; RXN-8035)
   no enzyme is linked to this step in the database
4. cis-β-D-glucosyl-2-hydroxycinnamate + H2O => coumarinate + D-glucopyranose (EC 3.2.1.21; RXN-8036)
   enzyme: β-glucosidase, encoded by GDPS-48217, GDPS-46226, GDPS-51596, GDPS-50350, GDPS-53580, GDPS-53657, GDPS-51839, GDPS-46000, GDPS-46133, GDPS-49365, GDPS-53016, GDPS-49428, GDPS-46801, GDPS-51132, GDPS-52709, GDPS-45833, GDPS-50842, GDPS-51331, GDPS-47882, GDPS-45751, GDPS-47371, GDPS-49424, GDPS-51951, GDPS-46008, GDPS-49489, GDPS-49222, GDPS-53366, GDPS-46512, GDPS-53917, GDPS-46037, GDPS-47854, GDPS-46104, GDPS-53950, GDPS-50511, GDPS-52582, GDPS-51975, GDPS-49823, GDPS-48222, GDPS-50980, GDPS-53490, GDPS-47649, GDPS-46007, GDPS-48272, GDPS-49304, GDPS-49338, GDPS-46231, GDPS-46961, GDPS-45928, GDPS-52559, GDPS-47535, GDPS-48996, GDPS-52625, GDPS-46268, GDPS-50839, GDPS-45606, GDPS-45950, GDPS-52300, GDPS-46095, GDPS-51550, GDPS-51249, GDPS-47856, GDPS-52830, GDPS-50773, GDPS-48242
5. H+ + coumarinate => coumarin + H2O (RXN-8037; spontaneous)

Genes (64): GDPS-48217, GDPS-46226, GDPS-51596, GDPS-50350, GDPS-53580, GDPS-53657, GDPS-51839, GDPS-46000, GDPS-46133, GDPS-49365, GDPS-53016, GDPS-49428, GDPS-46801, GDPS-51132, GDPS-52709, GDPS-45833, GDPS-50842, GDPS-51331, GDPS-47882, GDPS-45751, GDPS-47371, GDPS-49424, GDPS-51951, GDPS-46008, GDPS-49489, GDPS-49222, GDPS-53366, GDPS-46512, GDPS-53917, GDPS-46037, GDPS-47854, GDPS-46104, GDPS-53950, GDPS-50511, GDPS-52582, GDPS-51975, GDPS-49823, GDPS-48222, GDPS-50980, GDPS-53490, GDPS-47649, GDPS-46007, GDPS-48272, GDPS-49304, GDPS-49338, GDPS-46231, GDPS-46961, GDPS-45928, GDPS-52559, GDPS-47535, GDPS-48996, GDPS-52625, GDPS-46268, GDPS-50839, GDPS-45606, GDPS-45950, GDPS-52300, GDPS-46095, GDPS-51550, GDPS-51249, GDPS-47856, GDPS-52830, GDPS-50773, GDPS-48242
